TRNA-queuosine biosynthesis in Jeotgalibacillus campisalis

Class: tRNA modification. Proteins placed by automatic annotation (unreviewed entries).

Member: preQ1 synthase (EC 1.7.1.13). Genes: queF (KR50_24400, A0A0C2VSZ5)
  7-aminomethyl-7-carbaguanine + 2 NADP(+) = 7-cyano-7-carbaguanine + 2 NADPH + 3 H(+) [RHEA:13409]
Member: tRNA-guanosine(34) preQ1 transglycosylase (EC 2.4.2.29). Genes: tgt (KR50_27900, A0A0C2R799)
  7-aminomethyl-7-carbaguanine + guanosine(34) in tRNA = 7-aminomethyl-7-carbaguanosine(34) in tRNA + guanine [RHEA:24104]
Member: S-adenosylmethionine:tRNA ribosyltransferase-isomerase (EC 2.4.99.17). Genes: queA (KR50_27910, A0A0C2VNU3)
  7-aminomethyl-7-carbaguanosine(34) in tRNA + S-adenosyl-L-methionine = epoxyqueuosine(34) in tRNA + adenine + L-methionine + 2 H(+) [RHEA:32155]
Member: epoxyqueuosine reductase (EC 1.17.99.6). Genes: queG (KR50_25050, A0A0C2VS42)
  epoxyqueuosine(34) in tRNA + AH2 = queuosine(34) in tRNA + A + H2O [RHEA:32159]
